CTP biosynthesis via de novo pathway in Anaeromyxobacter diazotrophicus

Class: Pyrimidine metabolism. Proteins placed by automatic annotation (unreviewed entries).

Sub-pathway: UDP from UMP (UMPK route)
Step 1 of 1: UMP kinase (EC 2.7.4.22). Genes: pyrH (AMYX_42540, A0A7I9VST5)
  UMP + ATP = UDP + ADP [RHEA:24400]

Sub-pathway: CTP from UDP
Step 2 of 2: CTP synthase (glutamine hydrolyzing) (EC 6.3.4.2). Genes: pyrG (AMYX_22440, A0A7I9VM71)
  UTP + L-glutamine + ATP + H2O = CTP + L-glutamate + ADP + phosphate + 2 H(+) [RHEA:26426]
  L-glutamine + H2O = L-glutamate + NH4(+) [RHEA:15889]
  UTP + NH4(+) + ATP = CTP + ADP + phosphate + 2 H(+) [RHEA:16597]
